# Bacterial secretion system - Trichlorobacter ammonificans
KEGG pathway tamm03070
Organism: Trichlorobacter ammonificans (Prokaryotes > Bacteria > Thermodesulfobacteriota > Trichlorobacter)
Derived from the reference map by orthology, which does not show that the pathway is active here.
Class: Environmental Information Processing > Membrane transport

Genes
- GEAMG1_2321: Outer membrane protein TolC [K12340]
- GEAMG1_1508: Type II and III secretion system protein [K02453]
- GEAMG1_1711: General secretion pathway protein D / Type II secretion outermembrane pore forming protein (PulD) [K02453]
- GEAMG1_2521: MSHA biogenesis protein MshL [K02453]
- GEAMG1_1710: Type II secretory pathway component PulC-like protein [K02452]
- GEAMG1_1713: General secretion pathway protein F / Type II secretory pathway, component PulF [K02455]
- GEAMG1_1262: conserved protein of unknown function [K02456]
- GEAMG1_1506: Type II secretion system protein G [K02456]
- GEAMG1_1507: General secretion pathway protein G [K02456]
- gspG (GEAMG1_1714): Type II secretion system protein GspG [K02456]
- GEAMG1_1715: General secretion pathway protein H [K02457]
- GEAMG1_1716: conserved protein of unknown function [K02458]
- GEAMG1_1717: Type II secretion system protein J [K02459]
- GEAMG1_1718: Type II secretion system protein K [K02460]
- GEAMG1_1719: putative General secretion pathway protein L [K02461]
- GEAMG1_1720: conserved protein of unknown function [K02462]
- GEAMG1_0800: Type II secretory pathway, ATPase PulE/Tfp pilus assembly pathway, ATPase PilB [K02454; EC 7.4.2.8]
- gspE (GEAMG1_1712): Type II secretion system protein GspE [K02454; EC 7.4.2.8]
- secD (GEAMG1_1824): Protein translocase subunit SecD [K03072]
- secF (GEAMG1_1825): Protein translocase subunit SecF [K03074]
- secE (GEAMG1_0751): Protein translocase subunit SecE [K03073]
- GEAMG1_0859: Preprotein translocase subunit SecG (TC 3.A.5.1.1) [K03075]
- secY (GEAMG1_0787): Sec translocon subunit SecY [K03076]
- GEAMG1_1823: Preprotein translocase subunit YajC (TC 3.A.5.1.1) [K03210]
- yidC (GEAMG1_2878): Membrane protein insertase YidC [K03217]
- secA (GEAMG1_0899): protein translocation ATPase [K03070; EC 7.4.2.8]
- GEAMG1_2851: Signal recognition particle receptor protein FtsY (=alpha subunit) (TC 3.A.5.1.1) [K03110]
- ffh (GEAMG1_1757): signal recognition particle protein component [K03106; EC 3.6.5.4]
- tatA (GEAMG1_2035): Sec-independent protein translocase protein TatA [K03116]
- tatA (GEAMG1_2627): Sec-independent protein translocase protein TatA [K03116]
- tatC (GEAMG1_2548): Sec-independent protein translocase protein TatC [K03118]
